Organism: Stappia indica. Proteins placed by automatic annotation (unreviewed entries).

Sub-pathway: sulfite from sulfate
Step 1 of 3: sulfate adenylyltransferase (EC 2.7.7.4). Genes: cysD (SAMN05421512_102135, A0A285RQ07), cysD (SAMN05421512_102155, A0A285RQZ4)
  sulfate + ATP + H(+) = adenosine 5'-phosphosulfate + diphosphate [RHEA:18133]
Step 1 of 3: sulfate adenylyltransferase (EC 2.7.7.4); adenylyl-sulfate kinase (EC 2.7.1.25). Genes: cysC (SAMN05421512_102134, A0A285RR23), cysC (SAMN05421512_102154, A0A285RRF9)
  sulfate + ATP + H(+) = adenosine 5'-phosphosulfate + diphosphate [RHEA:18133]
  adenosine 5'-phosphosulfate + ATP = 3'-phosphoadenylyl sulfate + ADP + H(+) [RHEA:24152]

Pathway: hydrogen sulfide biosynthesis (sulfur metabolism) in Stappia indica.
